MapMan bin: Solute transport > channels > mechanosensitive ion channel (Piezo)
Species: Chenopodium quinoa
Database: MapMan bin assignment (PLAZA 5.0)
Identifier: 24.3.17
Parent bin: Solute transport > channels

Genes assigned to this bin (2):
- AUR62036777
- LOC110713367 (piezo-type mechanosensitive ion channel homolog)
